# Mismatch repair - Macaca nemestrina (pig-tailed macaque)
KEGG pathway mni03430
Organism: Macaca nemestrina (pig-tailed macaque) (Eukaryotes > Animals > Mammals > Primates)
The steps and any description are KEGG's general ones. This genome's genes are matched to them by orthology.
Class: Genetic Information Processing > Replication and repair

DNA mismatch repair (MMR) is a highly conserved biological pathway that plays a key role in maintaining genomic stability. MMR corrects DNA mismatches generated during DNA replication, thereby preventing mutations from becoming permanent in dividing cells. MMR also suppresses homologous recombination and was recently shown to play a role in DNA damage signaling. Defects in MMR are associated with genome-wide instability, predisposition to certain types of cancer including HNPCC, resistance to certain chemotherapeutic agents, and abnormalities in meiosis and sterility in mammalian systems. The Escherichia coli MMR pathway has been extensively studied and is well characterized. In E. coli, the mismatch-activated MutS-MutL-ATP complex licenses MutH to incise the nearest unmethylated GATC sequence. UvrD and an exonuclease generate a gap. This gap is filled by pol III and DNA ligase. The GATC sites are then methylated by Dam. Several human MMR proteins have been identified based on their homology to E. coli MMR proteins. These include human homologs of MutS and MutL. Although E. coli MutS and MutL proteins are homodimers, human MutS and MutL homologs are heterodimers. The role of hemimethylated dGATC sites as a signal for strand discrimination is not conserved from E. coli to human. Human MMR is presumed to be nick-directed in vivo, and is thought to discriminate daughter and template strands using a strand-specific nick.

Genes
MSH2 (105464985): DNA mismatch repair protein Msh2 [K08735]
MSH6 (105464990): DNA mismatch repair protein Msh6 isoform X1 [K08737]
RFC2 (105466403): replication factor C subunit 2 [K10755]
POLD3 (105468744): DNA polymerase delta subunit 3 [K03504]
POLD4 (105469676): DNA polymerase delta subunit 4 isoform X1 [K03505]
RFC4 (105470900): replication factor C subunit 4 [K10755]
SSBP1 (105471265): single-stranded DNA-binding protein, mitochondrial isoform X2 [K03111]
RPA1 (105474283): replication protein A 70 kDa DNA-binding subunit [K07466]
EXO1 (105474652): exonuclease 1 isoform X1 [K10746; EC 3.1.-.-]
MSH3 (105475067): DNA mismatch repair protein Msh3 isoform X1 [K08736]
RPA3 (105475572): replication protein A 14 kDa subunit [K10740]
LIG1 (105478624): DNA ligase 1 isoform X1 [K10747; EC 6.5.1.1, 6.5.1.6, 6.5.1.7]
MLH1 (105480174): DNA mismatch repair protein Mlh1 isoform X1 [K08734]
PCNA (105481561): proliferating cell nuclear antigen [K04802]
RFC3 (105486013): replication factor C subunit 3 isoform X1 [K10756]
RFC1 (105487733): replication factor C subunit 1 isoform X1 [K10754]
POLD2 (105494209): DNA polymerase delta subunit 2 isoform X1 [K02328]
RPA2 (105494550): replication protein A 32 kDa subunit isoform X2 [K10739]
RFC5 (105495075): LOW QUALITY PROTEIN: replication factor C subunit 5 [K10756]
MLH3 (105495781): DNA mismatch repair protein Mlh3 isoform X1 [K08739]
105497158: DNA polymerase delta catalytic subunit isoform X1 [K02327; EC 2.7.7.7]
RPA4 (105497494): replication protein A 30 kDa subunit [K10741]
PMS2 (105498115): LOW QUALITY PROTEIN: mismatch repair endonuclease PMS2 [K10858]

Related pathways
Colorectal cancer
